AGORA2 Alistipes onderdonkii ERR1022348: Cell wall biosynthesis
Organism: Alistipes onderdonkii ERR1022348
40 reactions and 19 genes.

- N-Acetyl-beta-D-mannosaminyl-1,4-N-acetyl-D- glucosaminyldiphosphoundecaprenol + 45 CDPglycerol <-> 45 CMP + 45 H+ + Prenol-45n teichoic acid in the cytosol. CDP-glycerol polyglycerophosphate glycerophosphotransferase, encoded by ERR1022348.contigs.RAST.CDS.1031 and unknown gene.
- Prenol-45n teichoic acid + 45 UDPglucose <-> 45 H+ + Prenol-45n teichoic acid-glucose substituted + 45 UDP in the cytosol. Polyglycerol-phosphate alpha-glucosyltransferase, encoded by ERR1022348.contigs.RAST.CDS.1982.
- Acetyl-CoA + D-Glucosamine 1-phosphate -> N-Acetyl-D-glucosamine 1-phosphate + CoA + H+ in the cytosol. glucosamine-1-phosphate N-acetyltransferase (EC 2.3.1.157), no gene assigned.
- Glycerol 3-phosphate + fa6coa,Iso-C16:0 CoA Isohexadecanoyl-CoA <-> 1-hexadecanoyl-sn-glycerol 3-phosphate + CoA in the cytosol. Hexadecanoyl(palmitoyl)-glycerol-3-phosphate O-acyltransferase, encoded by ERR1022348.contigs.RAST.CDS.1357 and ERR1022348.contigs.RAST.CDS.2829.
- D-Glucosamine 1-phosphate <-> D-Glucosamine 6-phosphate in the cytosol. phosphoglucosamine mutase (EC 5.4.2.10), encoded by ERR1022348.contigs.RAST.CDS.1783.
- Glycerol 3-phosphate + Stearoyl-CoA (n-C18:0CoA) -> 1-octadecanoyl-sn-glycerol 3-phosphate + CoA in the cytosol. Stearoyl-glycerol-3-phosphate O-acyltransferase, encoded by ERR1022348.contigs.RAST.CDS.2829 and ERR1022348.contigs.RAST.CDS.1357.
- Glycerol 3-phosphate + Tetradecanoyl-CoA (n-C14:0CoA) <-> 1-tetradecanoyl-sn-glycerol 3-phosphate + CoA in the cytosol. Tetradecanoyl-CoA(myristoyl)-glycerol-3-phosphate O-acyltransferase, encoded by ERR1022348.contigs.RAST.CDS.1357 and ERR1022348.contigs.RAST.CDS.2829.
- dTDP-4-dehydro-6-deoxy-alpha-D-glucose(2-) -> dTDP-4-dehydro-6-deoxy-L-mannose(2-) in the cytosol. DTDP-4-Dehydrorhamnose 3, 5-Epimerase (EC 5.1.3.13), encoded by ERR1022348.contigs.RAST.CDS.17 or ERR1022348.contigs.RAST.CDS.235.
- Myristoyllipoteichoic acid (n=24), linked, unsubstituted + 24 UDPglucose <-> 24 H+ + Myristoyllipoteichoic acid (n=24), linked, glucose substituted + 24 UDP in the cytosol. Myristoyl-lipoteichoic acid synthesis n=24 linked glucose substituted, encoded by ERR1022348.contigs.RAST.CDS.1982.
- Palmitoyllipoteichoic acid (n=24), linked, unsubstituted + 24 UDPglucose <-> 24 H+ + Palmitoyllipoteichoic acid (n=24), linked, glucose substituted + 24 UDP in the cytosol. Palmitoyl-lipoteichoic acid synthesis n=24 linked glucose substituted, encoded by ERR1022348.contigs.RAST.CDS.1982.
- Stearoyllipoteichoic acid (n=24), linked, unsubstituted + 24 UDPglucose <-> 24 H+ + Stearoyllipoteichoic acid (n=24), linked, glucose substituted + 24 UDP in the cytosol. Stearoyl-lipoteichoic acsd synthesis n=24 linked glucose substituted, encoded by ERR1022348.contigs.RAST.CDS.1982.
- Anteisopentadecanoyllipoteichoic acid (n=24), linked, unsubstituted + 24 UDPglucose <-> Anteisopentadecanoyllipoteichoic acid (n=24), linked, glucose substituted + 24 H+ + 24 UDP in the cytosol. Anteisopentadecanoyl-lipoteichoic acid synthesis n=24 linked glucose substituted, encoded by ERR1022348.contigs.RAST.CDS.1982.
- Anteisoheptadecanoyllipoteichoic acid (n=24), linked, unsubstituted + 24 UDPglucose <-> Anteisoheptadecanoyllipoteichoic acid (n=24), linked, glucose substituted + 24 H+ + 24 UDP in the cytosol. Anteisoheptadecanoyl-lipoteichoic acid synthesis n=24 linked glucose substituted, encoded by ERR1022348.contigs.RAST.CDS.1982.
- Isotetradecanoyllipoteichoic acid (n=24), linked, unsubstituted + 24 UDPglucose <-> 24 H+ + Isotetradecanoyllipoteichoic acid (n=24), linked, glucose substituted + 24 UDP in the cytosol. Isotetradecanoyl-lipoteichoic acid synthesis n=24 linked glucose substituted, encoded by ERR1022348.contigs.RAST.CDS.1982.
- Isopentadecanoyllipoteichoic acid (n=24), linked, unsubstituted + 24 UDPglucose <-> 24 H+ + Isopentadecanoyllipoteichoic acid (n=24), linked, glucose substituted + 24 UDP in the cytosol. Isopentadecanoyl-lipoteichoic acid synthesis n=24 linked glucose substituted, encoded by ERR1022348.contigs.RAST.CDS.1982.
- Isohexadecanoyllipoteichoic acid (n=24), linked, unsubstituted + 24 UDPglucose <-> 24 H+ + Isohexadecanoyllipoteichoic acid (n=24), linked, glucose substituted + 24 UDP in the cytosol. Isohexadecanoyl-lipoteichoic acid synthesis n=24 linked glucose substituted, encoded by ERR1022348.contigs.RAST.CDS.1982.
- Isoheptadecanoyllipoteichoic acid (n=24), linked, unsubstituted + 24 UDPglucose <-> 24 H+ + Isoheptadecanoyllipoteichoic acid (n=24), linked, glucose substituted + 24 UDP in the cytosol. Isoheptadecanoyl-lipoteichoic acid synthesis n=24 linked glucose substituted, encoded by ERR1022348.contigs.RAST.CDS.1982.
- Myristoyllipoteichoic acid (n=24), linked, unsubstituted + 24 UDP-N-acetyl-alpha-D-glucosamine(2-) <-> 24 H+ + Myristoyllipoteichoic acid (n=24), linked, N-acetyl-D-glucosamine + 24 UDP in the cytosol. myristoyl-lipoteichoic acid synthesis (n=24), linked, N-acetylglucosamine substituted (EC 2.7.8.-), encoded by ERR1022348.contigs.RAST.CDS.2057.
- Palmitoyllipoteichoic acid (n=24), linked, unsubstituted + 24 UDP-N-acetyl-alpha-D-glucosamine(2-) <-> 24 H+ + Palmitoyllipoteichoic acid (n=24), linked, N-acetyl-D-glucosamine + 24 UDP in the cytosol. palmitoyl-lipoteichoic acid synthesis (n=24), linked, N-acetylglucosamine substituted (EC 2.7.8.-), encoded by ERR1022348.contigs.RAST.CDS.2057.
- Stearoyllipoteichoic acid (n=24), linked, unsubstituted + 24 UDP-N-acetyl-alpha-D-glucosamine(2-) <-> 24 H+ + Stearoyllipoteichoic acid (n=24), linked, N-acetyl-D-glucosamine + 24 UDP in the cytosol. stearoyl-lipoteichoic acid synthesis (n=24), linked, N-acetylglucosamine substituted (EC 2.7.8.-), encoded by ERR1022348.contigs.RAST.CDS.2057.
- Anteisopentadecanoyllipoteichoic acid (n=24), linked, unsubstituted + 24 UDP-N-acetyl-alpha-D-glucosamine(2-) <-> Anteisopentadecanoyllipoteichoic acid (n=24), linked, N-acetyl-D-glucosamine + 24 H+ + 24 UDP in the cytosol. anteisopentadecanoyl-lipoteichoic acid synthesis (n=24), linked, N-acetylglucosamine substituted (EC 2.7.8.-), encoded by ERR1022348.contigs.RAST.CDS.2057.
- Anteisoheptadecanoyllipoteichoic acid (n=24), linked, unsubstituted + 24 UDP-N-acetyl-alpha-D-glucosamine(2-) <-> Anteisoheptadecanoyllipoteichoic acid (n=24), linked, N-acetyl-D-glucosamine + 24 H+ + 24 UDP in the cytosol. anteisoheptadecanoyl-lipoteichoic acid synthesis (n=24), linked, N-acetylglucosamine substituted (EC 2.7.8.-), encoded by ERR1022348.contigs.RAST.CDS.2057.
- Isotetradecanoyllipoteichoic acid (n=24), linked, unsubstituted + 24 UDP-N-acetyl-alpha-D-glucosamine(2-) <-> 24 H+ + Isotetradecanoyllipoteichoic acid (n=24), linked, N-acetyl-D-glucosamine + 24 UDP in the cytosol. isotetradecanoyl-lipoteichoic acid synthesis (n=24), linked, N-acetylglucosamine substituted (EC 2.7.8.-), encoded by ERR1022348.contigs.RAST.CDS.2057.
- Isopentadecanoyllipoteichoic acid (n=24), linked, unsubstituted + 24 UDP-N-acetyl-alpha-D-glucosamine(2-) <-> 24 H+ + Isopentadecanoyllipoteichoic acid (n=24), linked, N-acetyl-D-glucosamine + 24 UDP in the cytosol. isopentadecanoyl-lipoteichoic acid synthesis (n=24), linked, N-acetylglucosamine substituted (EC 2.7.8.-), encoded by ERR1022348.contigs.RAST.CDS.2057.
- Isohexadecanoyllipoteichoic acid (n=24), linked, unsubstituted + 24 UDP-N-acetyl-alpha-D-glucosamine(2-) <-> 24 H+ + Isohexadecanoyllipoteichoic acid (n=24), linked, N-acetyl-D-glucosamine + 24 UDP in the cytosol. isohexadecanoyl-lipoteichoic acid synthesis (n=24), linked, N-acetylglucosamine substituted (EC 2.7.8.-), encoded by ERR1022348.contigs.RAST.CDS.2057.
- Isoheptadecanoyllipoteichoic acid (n=24), linked, unsubstituted + 24 UDP-N-acetyl-alpha-D-glucosamine(2-) <-> 24 H+ + Isoheptadecanoyllipoteichoic acid (n=24), linked, N-acetyl-D-glucosamine + 24 UDP in the cytosol. isoheptadecanoyl-lipoteichoic acid synthesis (n=24), linked, N-acetylglucosamine substituted (EC 2.7.8.-), encoded by ERR1022348.contigs.RAST.CDS.2057.
- 45 UDP-N-acetyl-D-galactosamine(2-) + 45 UDP-D-glucuronate <-> 45 H+ + teichuronic acid (GlcA + GalNac, 45 repeating unit) + 45 UDP + 45 UMP in the cytosol. teichuronic acid n=45 unlinked GalNAc-GlcA repeated, encoded by unknown genes and ERR1022348.contigs.RAST.CDS.79.
- H+ + NADPH + UDP-N-acetyl-3-O-(1-carboxyvinyl)-D-glucosamine -> NADP+ + UDP-N-acetylmuramate in the cytosol. UDP-N-acetylenolpyruvoylglucosamine reductase (EC 1.1.1.158), encoded by ERR1022348.contigs.RAST.CDS.1201.
- L-alanine + ATP + UDP-N-acetylmuramate -> ADP + H+ + phosphate + UDP-N-acetylmuramoyl-L-alanine in the cytosol. UDP-N-acetylmuramoyl-L-alanine synthetase (EC 6.3.2.8), encoded by ERR1022348.contigs.RAST.CDS.2345.
- ATP + D-Glutamate + UDP-N-acetylmuramoyl-L-alanine -> ADP + H+ + phosphate + UDP-N-acetylmuramoyl-L-alanyl-D-glutamate in the cytosol. UDP-N-acetylmuramoyl-L-alanyl-D-glutamate synthetase (EC 6.3.2.9), encoded by ERR1022348.contigs.RAST.CDS.2117.
- meso-2,6-Diaminoheptanedioate + ATP + UDP-N-acetylmuramoyl-L-alanyl-D-glutamate -> ADP + H+ + phosphate + UDP-N-acetylmuramoyl-L-alanyl-D-gamma-glutamyl-meso-2,6-diaminopimelate in the cytosol. UDP-N-acetylmuramoyl-L-alanyl-D-glutamyl-meso-2,6-diaminopimelate synthetase (EC 6.3.2.13), encoded by ERR1022348.contigs.RAST.CDS.2115.
- D-Alanyl-D-alanine + ATP + UDP-N-acetylmuramoyl-L-alanyl-D-gamma-glutamyl-meso-2,6-diaminopimelate -> ADP + H+ + phosphate + UDP-N-acetylmuramoyl-L-alanyl-D-glutamyl-meso-2,6-diaminopimeloyl-D-alanyl-D-alanine in the cytosol. UDP-N-acetylmuramoyl-L-alanyl-D-glutamyl-meso-2,6-diaminopimeloyl-D-alanyl-D-alanine synthetase (EC 6.3.2.15), no gene assigned.
- Undecaprenyl phosphate + UDP-N-acetylmuramoyl-L-alanyl-D-glutamyl-meso-2,6-diaminopimeloyl-D-alanyl-D-alanine -> Undecaprenyl-diphospho-N-acetylmuramoyl-L-alanyl-D-glutamyl-meso-2,6-diaminopimeloyl-D-alanyl-D-alanine + UMP in the cytosol. phospho-N-acetylmuramoyl-pentapeptide-transferase (meso-2,6-diaminopimelate) (EC 2.7.8.13), encoded by ERR1022348.contigs.RAST.CDS.2116.
- UDP-N-acetyl-alpha-D-glucosamine(2-) + Undecaprenyl-diphospho-N-acetylmuramoyl-L-alanyl-D-glutamyl-meso-2,6-diaminopimeloyl-D-alanyl-D-alanine -> H+ + Undecaprenyl-diphospho-N-acetylmuramoyl-(N-acetylglucosamine)-L-ala-D-glu-meso-2,6-diaminopimeloyl-D-ala-D-ala + UDP in the cytosol. UDP-N-acetylglucosamine-N-acetylmuramyl-(pentapeptide)pyrophosphoryl-undecaprenol N-acetylglucosamine transferase (EC 2.4.1.227), encoded by ERR1022348.contigs.RAST.CDS.2344.
- Peptidoglycan polymer (n-1 subunits) + H+ + Undecaprenyl-diphospho-N-acetylmuramoyl-(N-acetylglucosamine)-L-ala-D-glu-meso-2,6-diaminopimeloyl-D-ala-D-ala -> Peptidoglycan polymer (n subunits) + CO2 + Undecaprenyl diphosphate in the cytosol. Peptidoglycan subunit synthesis, encoded by ERR1022348.contigs.RAST.CDS.1053 or ERR1022348.contigs.RAST.CDS.1448.
- H2O + Undecaprenyl diphosphate -> H+ + phosphate + Undecaprenyl phosphate in the cytosol. undecaprenyl-diphosphatase (EC 3.6.1.27), encoded by ERR1022348.contigs.RAST.CDS.2360.
- UDP-N-acetyl-alpha-D-glucosamine(2-) + Undecaprenyl phosphate -> UMP + Undecaprenyl diphospho N-acetyl-glucosamine in the cytosol. UDP-N-acetylglucosamine:undecaprenylphosphate N-acetylglucosamine -1-phosphate transferase (EC 2.7.8.33), encoded by ERR1022348.contigs.RAST.CDS.2057.
- UDP-N-acetylmuramoyl-L-alanyl-gamma-D-glutamyl-L-lysyl-D-alanyl-D-alanine + Undecaprenyl phosphate -> Undecaprenyl-diphospho-N-acetylmuramoyl-L-alanyl-gamma-D-glutamyl-L-lysyl-D-alanyl-D-alanine + UMP in the cytosol. phospho-N-acetylmuramoyl-pentapeptide-transferase (gamma-glutamate) (EC 2.7.8.13), encoded by ERR1022348.contigs.RAST.CDS.2116.
- Undecaprenyl-diphospho-N-acetylmuramoyl-L-alanyl-gamma-D-glutamyl-L-lysyl-D-alanyl-D-alanine + UDP-N-acetyl-alpha-D-glucosamine(2-) -> H+ + Undecaprenyl-diphospho-N-acetylmuramoyl-(N-acetylglucosamine)-L-alanyl-gamma-D-glutamyl-L-lysyl-D-alanyl-D-alanine + UDP in the cytosol. UDP-N-acetylglucosamine-N-acetylmuramyl-(pentapeptide)pyrophosphoryl-undecaprenol N-acetylglucosamine transferase (EC 2.4.1.227), encoded by ERR1022348.contigs.RAST.CDS.2344.
- Farnesyl diphosphate + 8 Isopentenyl diphosphate -> 8 Diphosphate + Undecaprenyl diphosphate in the cytosol. Undecaprenyl diphosphate synthase (EC 2.5.1.31), encoded by ERR1022348.contigs.RAST.CDS.168.

Genes: ERR1022348.contigs.RAST.CDS.2057, ERR1022348.contigs.RAST.CDS.1031, ERR1022348.contigs.RAST.CDS.1357, ERR1022348.contigs.RAST.CDS.2829, ERR1022348.contigs.RAST.CDS.2116, ERR1022348.contigs.RAST.CDS.1053, ERR1022348.contigs.RAST.CDS.1448, ERR1022348.contigs.RAST.CDS.1783, ERR1022348.contigs.RAST.CDS.1982, ERR1022348.contigs.RAST.CDS.17, ERR1022348.contigs.RAST.CDS.235, ERR1022348.contigs.RAST.CDS.79, ERR1022348.contigs.RAST.CDS.2115, ERR1022348.contigs.RAST.CDS.2344, ERR1022348.contigs.RAST.CDS.2117, ERR1022348.contigs.RAST.CDS.2345, ERR1022348.contigs.RAST.CDS.1201, ERR1022348.contigs.RAST.CDS.2360, ERR1022348.contigs.RAST.CDS.168